Organism: Pseudomonas deceptionensis. Proteins placed by automatic annotation (unreviewed entries).

Sub-pathway: acetoacetate from (S)-3-hydroxy-3-methylglutaryl-CoA
Step 1 of 1: hydroxymethylglutaryl-CoA lyase (EC 4.1.3.4). Genes: SAMN04489800_3186 (A0A0J6G807)
  (3S)-3-hydroxy-3-methylglutaryl-CoA = acetoacetate + acetyl-CoA [RHEA:24404]

Pathway: (S)-3-hydroxy-3-methylglutaryl-CoA degradation (metabolic intermediate metabolism) in Pseudomonas deceptionensis.
